Organism: Streptomyces katrae. Proteins placed by automatic annotation (unreviewed entries).

Other members. Genes: VR44_24710 (A0A0F4J4H9), VR44_04200 (A0A0F4JYN9)

Pathway: mycobactin biosynthesis (siderophore biosynthesis) in Streptomyces katrae.
